Anaplerotic Reactions in Denitrovibrio acetiphilus DSM 12809
Subsystem of EMBL GEMs Denitrovibrio acetiphilus DSM 12809, a genome-scale metabolic model of Denitrovibrio acetiphilus DSM 12809. It holds 5 reactions and 7 genes.
The model file names no subsystems; reactions are grouped by the subsystem or pathway that their identifiers have in BiGG, VMH, KEGG or MetaCyc, so a group may be only a fragment of its pathway.

1. Malic enzyme (NAD), EC 1.1.1.39
   L-Malate + Nicotinamide adenine dinucleotide -> CO2 + Nicotinamide adenine dinucleotide - reduced + Pyruvate  (cytosol)
   Genes: WP_013010510.1

2. Malic enzyme (NADP), EC 1.1.1.40
   L-Malate + Nicotinamide adenine dinucleotide phosphate -> CO2 + Nicotinamide adenine dinucleotide phosphate - reduced + Pyruvate  (cytosol)
   Genes: WP_013010510.1 or WP_013010814.1

3. Inorganic diphosphatase, EC 3.6.1.1
   H2O + Diphosphate -> H+ + 2 Phosphate  (cytosol)
   Genes: WP_013010395.1 or WP_013011298.1 or WP_013011478.1 or WP_013012235.1

4. Inorganic triphosphatase, EC 3.6.1.25
   H2O + Inorganic triphosphate -> H+ + Phosphate + Diphosphate  (cytosol)
   Genes: WP_013010395.1 or WP_013011298.1 or WP_013012235.1

5. Phosphoenolpyruvate carboxykinase, EC 4.1.1.49
   ATP + Oxaloacetate -> ADP + CO2 + Phosphoenolpyruvate  (cytosol)
   Genes: WP_013010166.1

Genes: WP_013010510.1, WP_013010814.1, WP_013010395.1, WP_013011298.1, WP_013011478.1, WP_013012235.1, WP_013010166.1